Nucleotide Salvage Pathway in Loktanella litorea DSM 29433
Subsystem of EMBL GEMs Loktanella litorea DSM 29433, a genome-scale metabolic model of Loktanella litorea DSM 29433. It holds 91 reactions and 53 genes.
The model file names no subsystems; reactions are grouped by the subsystem or pathway that their identifiers have in BiGG, VMH, KEGG or MetaCyc, so a group may be only a fragment of its pathway.

reaction | equation | compartment | EC | gene rule | PMID
ADK1: Adenylate kinase | AMP + ATP ⇌ 2 ADP | cytosol | 2.7.4.3 | WP_090202441.1 or WP_090202524.1 | -
ADK3: Adentylate kinase (GTP) | AMP + GTP ⇌ ADP + GDP | cytosol | 2.7.4.4 | WP_090202441.1 or WP_090202524.1 | -
ADNCYC: Adenylate cyclase | ATP → CAMP + Diphosphate | cytosol | 4.6.1.1 | - | -
PDE1: 3',5'-cyclic-nucleotide phosphodiesterase | CAMP + H2O → AMP + H+ | cytosol | 3.1.4.53 | WP_090206438.1 or WP_090208396.1 | -
AMPN: AMP nucleosidase | AMP + H2O → Adenine + Alpha-D-Ribose 5-phosphate | cytosol | 3.2.2.4 | WP_090208737.1 | -
ADD: Adenine deaminase | Adenine + H+ + H2O → Hypoxanthine + Ammonium | cytosol | 3.5.4.2 | WP_090208734.1 | -
HXAND: Hypoxanthine dehydrogenase | H2O + Hypoxanthine + NAD+ → H+ + NADH + Xanthine | cytosol | 1.17.1.4 | WP_090205992.1 or (WP_090209995.1 and WP_090209997.1) | -
PUNP7: Purine-nucleoside phosphorylase (Xanthosine) | Phosphate + Xanthosine ⇌ Alpha-D-Ribose 1-phosphate + Xanthine | cytosol | 2.4.2.1 | WP_090202965.1 or WP_090202985.1 | -
PUNP1: Purine-nucleoside phosphorylase (Adenosine) | Adenosine + Phosphate ⇌ Adenine + Alpha-D-Ribose 1-phosphate | cytosol | 2.4.2.1 | WP_090202965.1 or WP_090202985.1 | -
ADPT: Adenine phosphoribosyltransferase | Adenine + 5-Phospho-alpha-D-ribose 1-diphosphate → AMP + Diphosphate | cytosol | 2.4.2.8 | WP_090210290.1 | -
PUNP2: Purine-nucleoside phosphorylase (Deoxyadenosine) | Deoxyadenosine + Phosphate ⇌ 2-Deoxy-D-ribose 1-phosphate + Adenine | cytosol | 2.4.2.1 | WP_090202965.1 or WP_090202985.1 | -
DURIPP: Deoxyuridine phosphorylase | Deoxyuridine + Phosphate ⇌ 2-Deoxy-D-ribose 1-phosphate + Uracil | cytosol | 2.4.2.4 | WP_090202985.1 or WP_090206823.1 | -
PUNP4: Purine-nucleoside phosphorylase (Deoxyguanosine) | Deoxyguanosine + Phosphate ⇌ 2-Deoxy-D-ribose 1-phosphate + Guanine | cytosol | 2.4.2.4 | WP_090202965.1 or WP_090202985.1 | -
PUNP6: Purine-nucleoside phosphorylase (Deoxyinosine) | Deoxyinosine + Phosphate ⇌ 2-Deoxy-D-ribose 1-phosphate + Hypoxanthine | cytosol | 2.4.2.4 | WP_090202965.1 or WP_090202985.1 | -
TMDPP: Thymidine phosphorylase | Phosphate + Thymidine ⇌ 2-Deoxy-D-ribose 1-phosphate + Thymine | cytosol | 2.4.2.4 | WP_090206823.1 | -
HXPRT: Hypoxanthine phosphoribosyltransferase (Hypoxanthine) | Hypoxanthine + 5-Phospho-alpha-D-ribose 1-diphosphate → IMP + Diphosphate | cytosol | 2.4.2.8 | WP_090205755.1 or WP_090207614.1 | -
NTD11: 5'-nucleotidase (IMP) | H2O + IMP → Inosine + Phosphate | cytosol | 3.1.3.5 | WP_090206200.1 | -
INSH: Inosine hydrolase | H2O + Inosine → Hypoxanthine + D-Ribose | cytosol | 3.2.2.8 | WP_090204710.1 | -
PUNP5: Purine-nucleoside phosphorylase (Inosine) | Inosine + Phosphate ⇌ Hypoxanthine + Alpha-D-Ribose 1-phosphate | cytosol | 2.4.2.15 | WP_090202965.1 or WP_090202985.1 | -
PUNP3: Purine-nucleoside phosphorylase (Guanosine) | Guanosine + Phosphate ⇌ Guanine + Alpha-D-Ribose 1-phosphate | cytosol | 2.4.2.15 | WP_090202965.1 or WP_090202985.1 | -
GUAD: Guanine deaminase | Guanine + H+ + H2O → Ammonium + Xanthine | cytosol | 3.5.4.3 | WP_090203678.1 or WP_090209517.1 | -
XAND: Xanthine dehydrogenase | H2O + NAD+ + Xanthine → H+ + NADH + Urate | cytosol | 1.17.1.4 | WP_090203595.1 or WP_090205992.1 or (WP_090209995.1 and WP_090209997.1) | -
XPPT: Xanthine phosphoribosyltransferase | 5-Phospho-alpha-D-ribose 1-diphosphate + Xanthine → Diphosphate + Xanthosine 5'-phosphate | cytosol | 2.4.2.8 | WP_090205755.1 | -
NTD10: 5'-nucleotidase (XMP) | H2O + Xanthosine 5'-phosphate → Phosphate + Xanthosine | cytosol | 3.1.3.5 | WP_090206200.1 or WP_090206774.1 | -
XTSNH: Xanthosine hydrolase | H2O + Xanthosine → D-Ribose + Xanthine | cytosol | 3.2.2.1 | WP_090204710.1 | -
GUAPRT: Guanine phosphoribosyltransferase | Guanine + 5-Phospho-alpha-D-ribose 1-diphosphate → GMP + Diphosphate | cytosol | 2.4.2.8 | WP_090205755.1 or WP_090207614.1 | -
GK1: Guanylate kinase (GMP:ATP) | ATP + GMP ⇌ ADP + GDP | cytosol | 2.7.4.8 | WP_090205171.1 | -
NTD9: 5'-nucleotidase (GMP) | GMP + H2O → Guanosine + Phosphate | cytosol | 3.1.3.5 | WP_090206200.1 or WP_090206774.1 | -
UPPRT: Uracil phosphoribosyltransferase | 5-Phospho-alpha-D-ribose 1-diphosphate + Uracil → Diphosphate + UMP | cytosol | 2.4.2.9 | WP_090206816.1 | -
NTD2: 5'-nucleotidase (UMP) | H2O + UMP → Phosphate + Uridine | cytosol | 3.1.3.5 | WP_090206200.1 or WP_090206239.1 or WP_090206774.1 | -
URIK1: Uridine kinase  ATPUridine | ATP + Uridine → ADP + H+ + UMP | cytosol | 2.7.1.48 | WP_090204308.1 | -
UMPK: UMP kinase | ATP + UMP ⇌ ADP + UDP | cytosol | 2.7.4.4 | WP_090203483.1 or WP_090205043.1 | -
URIK2: Uridine kinase (GTP:Uridine) | GTP + Uridine → GDP + H+ + UMP | cytosol | 2.7.1.48 | WP_090204308.1 | -
ATPHs: ATP amine hydrolysis (spontaneous) | ATP + H+ + H2O → ITP + Ammonium | cytosol | 3.5.4.18 | none (spontaneous) | -
ADK4: Adentylate kinase (ITP) | AMP + ITP ⇌ ADP + IDP | cytosol | - | WP_090202441.1 or WP_090202524.1 | -
NTP10: Nucleoside-triphosphatase (ITP) | H2O + ITP → H+ + IDP + Phosphate | cytosol | 3.6.1.5 | WP_090203259.1 | -
NTPP9: Nucleoside triphosphate pyrophosphorylase (itp) | H2O + ITP → H+ + IMP + Diphosphate | cytosol | 3.6.1.8 | WP_090208581.1 | -
CSND: Cytosine deaminase | Cytosine + H+ + H2O → Ammonium + Uracil | cytosol | 3.5.4.1 | WP_090203642.1 | -
CYTK1: Cytidylate kinase (CMP) | ATP + CMP ⇌ ADP + CDP | cytosol | 2.7.4.25 | WP_090203483.1 or WP_090205043.1 | -
NDPK3: Nucleoside-diphosphate kinase (ATP:CDP) | ATP + CDP ⇌ ADP + CTP | cytosol | 2.7.4.6 | WP_090204917.1 | -
NTP5: Nucleoside-triphosphatase (CTP) | CTP + H2O → CDP + H+ + Phosphate | cytosol | 3.6.1.5 | WP_090203259.1 | -
RNDR3: Ribonucleoside-diphosphate reductase (CDP) | CDP + Reduced thioredoxin → DCDP + H2O + Oxidized thioredoxin | cytosol | 1.17.4.1 | WP_090207681.1 or WP_090208643.1 or WP_090210066.1 | -
CYTK2: Cytidylate kinase (dCMP) | ATP + DCMP ⇌ ADP + DCDP | cytosol | 2.7.4.25 | WP_090203483.1 or WP_090205043.1 | -
NDPK7: Nucleoside-diphosphate kinase (ATP:dCDP) | ATP + DCDP ⇌ ADP + DCTP | cytosol | 2.7.4.6 | WP_090204917.1 | -
NTPP3: Nucleoside triphosphate pyrophosphorylase (dctp) | DCTP + H2O → DCMP + H+ + Diphosphate | cytosol | 3.6.1.65 | WP_090204863.1 or WP_090208441.1 or WP_090209195.1 | -
NTD3: 5'-nucleotidase (dCMP) | DCMP + H2O → Deoxycytidine + Phosphate | cytosol | 3.1.3.89 | WP_090206774.1 | -
DCYTD: Deoxycytidine deaminase | Deoxycytidine + H+ + H2O → Deoxyuridine + Ammonium | cytosol | 3.5.4.5 | WP_090206825.1 | -
DURIK1: Deoxyuridine kinase (ATP:Deoxyuridine) | ATP + Deoxyuridine → ADP + DUMP + H+ | cytosol | 2.7.1.21 | WP_090206974.1 | -
NTD1: 5'-nucleotidase (dUMP) | DUMP + H2O → Deoxyuridine + Phosphate | cytosol | 3.1.3.89 | WP_090206774.1 | -
URIDK2r: Uridylate kinase (dUMP) | ATP + DUMP ⇌ ADP + DUDP | cytosol | 2.7.4.9 | WP_090205043.1 | -
NDPK6: Nucleoside-diphosphate kinase (ATP:dUDP) | ATP + DUDP ⇌ ADP + DUTP | cytosol | 2.7.4.6 | WP_090204917.1 | -
DUTPDP: DUTP diphosphatase | DUTP + H2O → DUMP + H+ + Diphosphate | cytosol | 3.6.1.23 | WP_090203049.1 | -
NTPP4: Nucleoside triphosphate pyrophosphorylase (ctp) | CTP + H2O → CMP + H+ + Diphosphate | cytosol | 3.6.1.8 | WP_090204863.1 or WP_090208441.1 or WP_090209195.1 | -
DGUNC: Diguanylate cyclase | 2 GTP → 2 Diphosphate + Cyclic diguanosine monophosphate | cytosol | - | WP_090205562.1 or WP_090206248.1 or WP_090207409.1 or WP_090207762.1 or WP_090207978.1 or WP_090210470.1 or WP_090210662.1 | -
GTPHs: GTP amine hydrolysis (spontaneous) | GTP + H+ + H2O → Ammonium + XTP | cytosol | - | none (spontaneous) | -
NTPP11: Nucleoside triphosphate pyrophosphorylase (xtp) | H2O + XTP → H+ + Diphosphate + Xanthosine 5'-phosphate | cytosol | 3.6.1.66 | WP_090208581.1 | -
LDGUNPD: Linear diguanylate phosphodiesterase | H2O + 5-Phosphoguanylyl(3->5)guanosine → 2 GMP + H+ | cytosol | - | - | -
NDPK1: Nucleoside-diphosphate kinase (ATP:GDP) | ATP + GDP ⇌ ADP + GTP | cytosol | 2.7.4.6 | WP_090204917.1 | -
NDPK2: Nucleoside-diphosphate kinase (ATP:UDP) | ATP + UDP ⇌ ADP + UTP | cytosol | 2.7.4.6 | WP_090204917.1 | -
NTPP8: Nucleoside triphosphate pyrophosphorylase (utp) | H2O + UTP → H+ + Diphosphate + UMP | cytosol | 3.6.1.8 | WP_090204863.1 | -
NNATr: Nicotinate-nucleotide adenylyltransferase | ATP + H+ + Nicotinate D-ribonucleotide ⇌ Deamino-NAD+ + Diphosphate | cytosol | 2.7.7.18 | WP_090210418.1 | -
NTD2pp: 5'-nucleotidase (UMP) | H2O + UMP → Phosphate + Uridine | periplasm | 3.1.3.5 | WP_090206196.1 | -
NTD4: 5'-nucleotidase (CMP) | CMP + H2O → Cytidine + Phosphate | cytosol | 3.1.3.91 | WP_090206200.1 or WP_090206239.1 or WP_090206774.1 | -
CYTD: Cytidine deaminase | Cytidine + H+ + H2O → Ammonium + Uridine | cytosol | 3.5.4.5 | WP_090206825.1 | -
CYTDK1: ATP:cytidine 5'-phosphotransferase | ATP + Cytidine → ADP + CMP + H+ | cytosol | 2.7.1.48 | WP_090204308.1 | -
CYTDK2: Cytidine kinase (GTP) | Cytidine + GTP → CMP + GDP + H+ | cytosol | 2.7.1.48 | WP_090204308.1 | -
NTD7: 5'-nucleotidase (AMP) | AMP + H2O → Adenosine + Phosphate | cytosol | 3.1.3.5 | WP_090206200.1 or WP_090206774.1 | -
ADA: Adenosine deaminase | Adenosine + H+ + H2O → Inosine + Ammonium | cytosol | 3.5.4.4 | WP_090206819.1 | -
ADNK1: Adenosine kinase | Adenosine + ATP → ADP + AMP + H+ | cytosol | 2.7.1.74 | WP_090202441.1 or WP_090203161.1 | -
NTP3: Nucleoside-triphosphatase (GTP) | GTP + H2O → GDP + H+ + Phosphate | cytosol | 3.6.5.6 | WP_090203259.1 | -
NTPP2: Nucleoside triphosphate pyrophosphorylase (gtp) | GTP + H2O → GMP + H+ + Diphosphate | cytosol | 3.6.1.8 | WP_090204863.1 or WP_090208441.1 | -
NTPP6: Nucleoside triphosphate pyrophosphorylase (atp) | ATP + H2O → AMP + H+ + Diphosphate | cytosol | 3.6.1.8 | WP_090204863.1 | -
RNDR1: Ribonucleoside-diphosphate reductase (ADP) | ADP + Reduced thioredoxin → DADP + H2O + Oxidized thioredoxin | cytosol | 1.17.4.1 | WP_090207681.1 or WP_090208643.1 or WP_090210066.1 | -
DADK: Deoxyadenylate kinase | ATP + DAMP ⇌ ADP + DADP | cytosol | 2.7.4.3 | WP_090202441.1 or WP_090202524.1 | -
NDPK8: Nucleoside-diphosphate kinase (ATP:dADP) | ATP + DADP ⇌ ADP + DATP | cytosol | 2.7.4.6 | WP_090204917.1 | -
NTPP5: Nucleoside triphosphate pyrophosphorylase (datp) | DATP + H2O → DAMP + H+ + Diphosphate | cytosol | 3.6.1.19 | WP_090204863.1 | -
NTD6: 5'-nucleotidase (dAMP) | DAMP + H2O → Deoxyadenosine + Phosphate | cytosol | 3.1.3.89 | WP_090206774.1 | -
DADA: Deoxyadenosine deaminase | Deoxyadenosine + H+ + H2O → Deoxyinosine + Ammonium | cytosol | 3.5.4.4 | WP_090206819.1 | -
RNDR2: Ribonucleoside-diphosphate reductase (GDP) | GDP + Reduced thioredoxin → DGDP + H2O + Oxidized thioredoxin | cytosol | 1.17.4.1 | WP_090207681.1 or WP_090208643.1 or WP_090210066.1 | -
DGK1: Deoxyguanylate kinase (dGMP:ATP) | ATP + DGMP ⇌ ADP + DGDP | cytosol | 2.7.4.8 | WP_090205171.1 | -
NDPK5: Nucleoside-diphosphate kinase (ATP:dGDP) | ATP + DGDP ⇌ ADP + DGTP | cytosol | 2.7.4.6 | WP_090204917.1 | -
NTPP1: Nucleoside triphosphate pyrophosphorylase (dgtp) | DGTP + H2O → DGMP + H+ + Diphosphate | cytosol | 3.6.1.19 | WP_090204863.1 or WP_090208441.1 | -
NTD8: 5'-nucleotidase (dGMP) | DGMP + H2O → Deoxyguanosine + Phosphate | cytosol | 3.1.3.89 | WP_090206774.1 | -
NTPTP1: Nucleoside triphosphate tripolyhydrolase | DGTP + H2O → Deoxyguanosine + Inorganic triphosphate | cytosol | 3.1.5.1 | WP_090204812.1 | -
RNDR4: Ribonucleoside-diphosphate reductase (UDP) | Reduced thioredoxin + UDP → DUDP + H2O + Oxidized thioredoxin | cytosol | 1.17.4.1 | WP_090207681.1 or WP_090208643.1 or WP_090210066.1 | -
RNTR1c: Ribonucleoside-triphosphate reductase (ATP) (flavodoxin) | ATP + Flavodoxin (reduced) - obsolete → DATP + H2O + Flavodoxin (oxidized) - obsolete | cytosol | - | - | -
DTMPK: DTMP kinase | ATP + DTMP ⇌ ADP + DTDP | cytosol | 2.7.4.9 | WP_090204261.1 | -
NDPK4: Nucleoside-diphosphate kinase (ATP:dTDP) | ATP + DTDP ⇌ ADP + DTTP | cytosol | 2.7.4.6 | WP_090204917.1 | -
NTPP7: Nucleoside triphosphate pyrophosphorylase (dttp) | DTTP + H2O → DTMP + H+ + Diphosphate | cytosol | 3.6.1.19 | WP_090204863.1 | -
NTD5: 5'-nucleotidase (dTMP) | DTMP + H2O → Phosphate + Thymidine | cytosol | 3.1.3.89 | WP_090206774.1 | -
TMDK1: Thymidine kinase (ATP:thymidine) | ATP + Thymidine → ADP + DTMP + H+ | cytosol | 2.7.1.21 | WP_090206974.1 | -

Genes: WP_090206819.1, WP_090208734.1, WP_090202441.1, WP_090202524.1, WP_090203161.1, WP_090210290.1, WP_090208737.1, WP_090203642.1, WP_090206825.1, WP_090204308.1, WP_090203483.1, WP_090205043.1, WP_090205171.1, WP_090205562.1, WP_090206248.1, WP_090207409.1, WP_090207762.1, WP_090207978.1, WP_090210470.1, WP_090210662.1, WP_090204261.1, WP_090206974.1, WP_090202985.1, WP_090206823.1, WP_090203049.1, WP_090203678.1, WP_090209517.1, WP_090205755.1, WP_090207614.1, WP_090205992.1, WP_090209995.1, WP_090209997.1, WP_090204710.1, WP_090204917.1, WP_090210418.1, WP_090206774.1, WP_090206200.1, WP_090206239.1, WP_090206196.1, WP_090203259.1, WP_090204863.1, WP_090208441.1, WP_090208581.1, WP_090209195.1, WP_090204812.1, WP_090206438.1, WP_090208396.1, WP_090202965.1, WP_090207681.1, WP_090208643.1, WP_090210066.1, WP_090206816.1, WP_090203595.1